UMP biosynthesis via salvage pathway in Microbacter margulisiae

Class: Pyrimidine metabolism. Proteins placed by automatic annotation (unreviewed entries).

Sub-pathway: UMP from uridine
Step 1 of 1: uridine/cytidine kinase (EC 2.7.1.48). Genes: udk (FHX64_001003, A0A7W5DQC0)
  cytidine + ATP = CMP + ADP + H(+) [RHEA:24674]
  uridine + ATP = UMP + ADP + H(+) [RHEA:16825]
